1-deoxy-D-xylulose 5-phosphate biosynthesis in Magnetospirillum moscoviense

Class: Metabolic intermediate biosynthesis. Proteins placed by automatic annotation (unreviewed entries).

Sub-pathway: 1-deoxy-D-xylulose 5-phosphate from D-glyceraldehyde 3-phosphate and pyruvate
Step 1 of 1: 1-deoxy-D-xylulose-5-phosphate synthase (EC 2.2.1.7). Genes: dxs (A6A05_02650, A0A178MJJ1)
  D-glyceraldehyde 3-phosphate + pyruvate + H(+) = 1-deoxy-D-xylulose 5-phosphate + CO2 [RHEA:12605]
